A KEGG organism pathway
Organism: Escherichia albertii (Prokaryotes > Bacteria > Enterobacteria > Escherichia)
Derived from the reference map by orthology, which does not show that the pathway is active here.
Only part of this genome's gene assignments is listed here.

[Reactions]
- trans-3-Chloro-2-propene-1-ol => trans-3-Chloroallyl aldehyde. trans-3-Chloro-2-propene-1-ol + NAD+ <=> trans-3-Chloroallyl aldehyde + NADH + H+ (R05233, EC 1.1.1.1). Catalysed by S-(hydroxymethyl)glutathione dehydrogenase / alcohol dehydrogenase: adhC (EAKF1_ch1074); acetaldehyde dehydrogenase / alcohol dehydrogenase: adhE (EAKF1_ch0196); alcohol dehydrogenase, propanol-preferring: EAKF1_ch0021; alcohol dehydrogenase: adhB (EAKF1_ch2353).
- cis-3-Chloro-2-propene-1-ol => cis-3-Chloroallyl aldehyde. cis-3-Chloro-2-propene-1-ol + NAD+ <=> cis-3-Chloroallyl aldehyde + NADH + H+ (R05234, EC 1.1.1.1). Catalysed by S-(hydroxymethyl)glutathione dehydrogenase / alcohol dehydrogenase: adhC; acetaldehyde dehydrogenase / alcohol dehydrogenase: adhE; alcohol dehydrogenase, propanol-preferring: EAKF1_ch0021; alcohol dehydrogenase: adhB.

The pathway described above: Chloroalkane and chloroalkene degradation - Escherichia albertii
KEGG pathway eal00625
Class: Metabolism > Xenobiotics biodegradation and metabolism
